Predicted complex FIBCD1-PIGL-RAMP3-SMIM20 and others
Organism: Homo sapiens
Complex Portal accession: CPX-17050

Components:
1. RAMP3 (Receptor activity-modifying protein 3, UniProt O60896)
2. VSNL1 (Visinin-like protein 1, UniProt P62760)
3. FIBCD1 (Fibrinogen C domain-containing protein 1, UniProt Q8N539)
4. SMIM20 (Small integral membrane protein 20, UniProt Q8N5G0)
5. PIGL (N-acetylglucosaminyl-phosphatidylinositol de-N-acetylase, UniProt Q9Y2B2)

hu.MAP: huMAP3_04344.1
Evidence: machine learning method evidence used in automatic assertion (ECO:0008004)